Organism: Streptomyces chartreusis NRRL 3882. Proteins placed by automatic annotation (unreviewed entries).

Sub-pathway: UMP from uracil
Step 1 of 1: uracil phosphoribosyltransferase (EC 2.4.2.9). Genes: upp (SCNRRL3882_4186, A0A2N9BBJ4)
  UMP + diphosphate = 5-phospho-alpha-D-ribose 1-diphosphate + uracil [RHEA:13017]

Pathway: UMP biosynthesis via salvage pathway (pyrimidine metabolism) in Streptomyces chartreusis NRRL 3882.
